Organism: Tarenaya hassleriana
Source: PlantRegMap
Method: promoter scan with the factor's binding motif, no further support

Genes with the motif in their promoter (1609):
LOC104804784, LOC104800441, LOC104826457, LOC104827599, LOC104808840, LOC104798696, LOC104817444, LOC104803356, LOC104810609, LOC104804219, LOC104810542, LOC104804446, LOC104808680, LOC104813928, LOC104811265, LOC104815655, LOC104813339, LOC104804790, LOC104810437, LOC104814232, LOC104825333, LOC104814147, LOC104803972, LOC104818690, LOC104814153,
LOC104825642, LOC104808587, LOC104822522, LOC104803504, LOC104805801, LOC104802594, LOC104803897, LOC104818797, LOC104820853, LOC104826718, LOC104798687, LOC104798456, LOC104806727, LOC104821870, LOC104820732, LOC104816249, LOC104810170, LOC104819340, LOC104827073, LOC104800415, LOC104817840, LOC104815708, LOC104819343, LOC104805130, LOC104826552,
LOC104821746, LOC104809326, LOC104806030, LOC104800696, LOC104812765, LOC104820789, LOC104814052, LOC104810236, LOC104826036, LOC104801208, LOC104804629, LOC104817338, LOC104819024, LOC104820195, LOC104807270, LOC104822616, LOC104816998, LOC104808575, LOC104801179, LOC104811063, LOC104815554, LOC104814682, LOC104805952, LOC104822208, LOC104803192,
LOC104821792, LOC104801929, LOC104819040, LOC104802559, LOC104819524, LOC104824096, LOC104806839, LOC104810537, LOC104799647, LOC104821837, LOC104823118, LOC104814743, LOC104806916, LOC104825241, LOC104808321, LOC104799684, LOC104801543, LOC104805726, LOC104804641, LOC104799741, LOC104807556, LOC104824286, LOC104821991, LOC104804912, LOC104822519,
LOC104802791, LOC104798822, LOC104823466, LOC104811882, LOC104809453, LOC104819543, LOC104824595, LOC104802966, LOC104819271, LOC104825567, LOC104825967, LOC104816068, LOC104814864, LOC104807682, LOC104819399, LOC104814127, LOC104813232, LOC104798447, LOC104818316, LOC104825909, LOC104799982, LOC104806829, LOC104806179, LOC104800302, LOC104808496,
LOC104825297, LOC104822928, LOC104811517, LOC104800625, LOC104800270, LOC104815512, LOC104808340, LOC104823895, LOC104799472, LOC104823736, LOC104799069, LOC104798567, LOC104800838, LOC104813540, LOC104804545, LOC104798828, LOC104805322, LOC104801814, LOC104799164, LOC104807420, LOC104813193, LOC104811961, LOC104823526, LOC104807337, LOC104799467,
LOC104817102, LOC104801723, LOC104824586, LOC104821948, LOC104818331, LOC104822807, LOC104814134, LOC104816501, LOC104807029, LOC104816201, LOC104803905, LOC104802457, LOC104819250, LOC104814942, LOC104809569, LOC104803387, LOC104816270, LOC104827083, LOC104807474, LOC104825535, LOC104800376, LOC104827339, LOC104815714, LOC104801187, LOC104803465,
LOC104800133, LOC104802950, LOC104798866, LOC104809683, LOC104799879, LOC104806404, LOC104813263, LOC104820753, LOC104811297, LOC104823119, LOC104815218, LOC104824822, LOC104806975, LOC104808029, LOC104824574, LOC104814582, LOC104801102, LOC104825734, LOC104801488, LOC104802209, LOC104798622, LOC104801801, LOC104824894, LOC104813361, LOC104820266,
LOC104818323, LOC104819390, LOC104798646, LOC104808760, LOC104815005, LOC104816054, LOC104803629, LOC104808439, LOC104825964, LOC104806519, LOC104812726, TRNAI-AAU, LOC104806822, LOC104817671, LOC104810593, LOC104800549, LOC104805557, LOC104824181, LOC104821611, LOC104807883, LOC104823110, LOC104805007, LOC104800580, LOC104824672, LOC104803620,
LOC104815990, LOC104819797, LOC104811047, LOC104815816, LOC104798335, LOC104823425, LOC104810156, LOC104822067, LOC104801611, LOC104799418, LOC104799498, LOC104815840, LOC104798485, LOC104818050, LOC104820265, LOC104825460, LOC104823695, LOC104826093, LOC104802373, LOC104824498, LOC104803054, LOC104821913, LOC104808768, LOC104810930, LOC104812128,
LOC104816404, LOC104807547, LOC104804859, LOC104801860, LOC104823766, LOC104824905, LOC104802180, LOC104815213, LOC104809093, LOC104823582, LOC104806664, LOC104812207, LOC104827244, LOC104810890, LOC104816487, LOC104807800, LOC104821850, LOC104799734, LOC104827310, LOC104813444, LOC104801043, LOC104808990, LOC104801811, LOC104810418, LOC104801824,
LOC104807087, LOC104799301, LOC104825579, LOC104817266, LOC104813826, LOC104814395, LOC104813586, LOC104800268, LOC104812945, LOC104818547, LOC104810461, LOC104799368, LOC104818702, LOC104827207, LOC104827314, LOC104819724, LOC104817147, LOC104819639, LOC104804459, LOC104814556, LOC104802664, LOC104802829, LOC104815848, LOC104822466, LOC104801016,
LOC104808556, LOC104808925, LOC104824464, LOC104800134, LOC104822757, LOC104815702, LOC104815163, LOC104805593, LOC104810321, LOC104804265, LOC104825999, LOC104813054, LOC104809628, LOC104821113, LOC104822756, LOC104825984, LOC104802244, LOC104812494, LOC104818887, LOC104805867, LOC104816218, LOC104816271, LOC104804602, LOC104814835, LOC104808948,
LOC104807837, LOC104816833, LOC104803766, LOC104809828, LOC104812386, LOC104818523, LOC104826138, LOC104807906, LOC104824466, LOC104819027, LOC104811089, LOC104816093, LOC104812590, LOC104818433, LOC104824060, LOC104804077, LOC104800254, LOC104823473, LOC104816526, LOC104825894, LOC104811079, LOC104815922, LOC104814167, LOC104807012, LOC104804520,
LOC104800012, LOC104817555, LOC104826090, LOC104825873, LOC104822216, LOC104818255, LOC104814204, LOC104822944, LOC104798582, LOC104814197, LOC104822069, LOC104810882, LOC104804305, LOC104802516, LOC104816314, LOC104825575, LOC104806723, LOC104823366, LOC104819168, LOC104813457, LOC104814601, LOC104805328, LOC104818065, LOC104798916, LOC104813874,
LOC104825949, LOC104800614, LOC104800810, LOC104807022, LOC104814462, LOC104824665, LOC104807987, LOC104813036, LOC104813088, LOC104827318, LOC104826035, LOC104823349, LOC104800780, LOC104816471, LOC104808883, LOC104802245, LOC104802731, LOC104810581, LOC104811278, LOC104806023, LOC104811074, LOC104804787, LOC104823302, LOC104810213, LOC104815541,
LOC104825508, LOC104820402, LOC104826951, LOC104818807, LOC104805972, LOC104818643, LOC104810296, LOC104805693, LOC104809986, LOC104811679, LOC104825265, LOC104808686, LOC104812495, LOC104806854, LOC104805069, LOC104807307, LOC104800510, LOC104820199, LOC104821557, LOC104821614, LOC104801274, LOC104808115, LOC104804956, LOC104818085, LOC104813017,
LOC104816041, LOC104825740, LOC104813392, LOC104807872, LOC104806412, LOC104825236, LOC104819312, LOC104823221, LOC104813337, LOC104799744, LOC104804741, LOC104820824, LOC104827710, LOC104810065, LOC104827491, LOC104802469, LOC104805008, LOC104798618, LOC104822247, LOC104820766, LOC104815824, LOC104823393, LOC104807972, LOC104806478, LOC104824471,
LOC104814645, LOC104810973, LOC104821383, LOC104813780, LOC104799813, LOC104817613, LOC104812811, LOC104807044, LOC104827108, LOC104820953, LOC104826570, LOC104804003, LOC104805993, LOC104815349, LOC104815663, LOC104808752, LOC104811514, LOC104805653, LOC104820026, LOC104799828, LOC104809939, LOC104805319, LOC104805217, LOC104821917, LOC104822292,
LOC104813675, LOC104815935, LOC104825007, LOC104817748, LOC104813680, LOC104816956, LOC104800509, LOC104820568, LOC104807437, LOC104799066, LOC104807971, LOC104817591, LOC104808337, LOC104807847, LOC104808644, LOC104814872, LOC104827604, LOC104826621, LOC104802176, LOC104799848, LOC104799576, LOC104827142, LOC104823878, LOC104810013, LOC104815893,
LOC104816997, LOC104800557, LOC104812964, LOC104814279, LOC104814186, LOC104818123, LOC104801213, LOC104815204, LOC104807275, LOC104816073, LOC104803466, LOC104816359, LOC104822501, LOC104801489, LOC104827041, LOC104820538, LOC104799847, LOC104808480, LOC104819778, LOC104823123, LOC104825785, LOC104804115, LOC104811090, LOC104805110, LOC104806789,
LOC104815510, LOC104805473, LOC104801627, LOC104800929, LOC104809845, LOC104798647, LOC104818832, LOC104824502, LOC104811354, LOC104804110, LOC104811469, LOC104824478, LOC104803002, LOC104821950, LOC104816515, LOC104809117, LOC104810122, LOC104801718, LOC104803961, LOC104821378, LOC104808081, LOC104806290, LOC104806101, LOC104827331, LOC104806607,
LOC104801686, LOC104807493, LOC104811624, LOC104812580, LOC104822805, LOC104799548, LOC104807348, LOC104801333, LOC104812820, LOC104811181, LOC104823696, LOC104821162, LOC104824971, LOC104809956, LOC104820138, LOC104817202, LOC104818370, LOC104823242, LOC104810608, LOC104824907, LOC104804935, LOC104814605, LOC104804141, LOC104800095, LOC104808488,
LOC104815419, LOC104801709, LOC104827036, LOC104807325, LOC104821955, LOC104811311, LOC104798940, LOC104819602, LOC104805717, LOC104809779, LOC104801065, LOC104816135, LOC104803553, LOC104802338, LOC104805931, LOC104819241, LOC104814843, LOC104814694, LOC104806864, LOC104826889, LOC104799449, LOC104799387, LOC104825248, LOC104818031, LOC104820621,
LOC104802167, LOC104806793, LOC104802750, LOC104821722, LOC104799144, LOC104802573, LOC104824539, LOC104818219, LOC104802222, LOC104823333, LOC104802101, LOC104825868, LOC104807246, LOC104822165, LOC104810757, LOC104810535, LOC104802014, LOC104807843, LOC104801958, LOC104799357, LOC104823112, LOC104818770, TRNAK-UUU, LOC104799246, LOC104827705,
LOC104801521, LOC104824532, LOC104818068, LOC104799354, LOC104801235, LOC104820180, LOC104815295, LOC104808315, LOC104821635, LOC104800040, LOC104817273, LOC104818103, LOC104824122, LOC104823654, LOC104800752, LOC104805971, LOC104820052, LOC104818511, LOC104812916, LOC104800433, LOC104813319, LOC104824163, LOC104824499, LOC104802233, LOC104823611,
LOC104806168, LOC104813281, LOC104820562, LOC104812931, LOC104810732, LOC104804737, LOC104813358, LOC104809760, LOC104825580, LOC104805711, LOC104817791, LOC104820884, LOC104807526, LOC104816043, LOC104819818, LOC104807652, LOC104817916, TRNAT-CGU, LOC104816479, LOC104820924, LOC104817431, LOC104820025, LOC104827762, LOC104814573, LOC104825186,
LOC104823209, LOC104803081, LOC104817498, LOC104822776, LOC104819676, LOC104816658, LOC104808339, LOC104809729, LOC104821641, LOC104820629, LOC104804995, LOC104803896, LOC104827652, LOC104820914, LOC104817780, LOC104802174, LOC104802590, LOC104827340, LOC104809417, LOC104822728, LOC104808344, LOC104809661, LOC104825544, LOC104817556, LOC104825908,
LOC104808174, LOC104801711, LOC104805112, LOC104817088, LOC104800401, LOC104814163, LOC104807088, LOC104827342, LOC104804698, LOC104826779, LOC104815856, LOC104802561, LOC104814138, LOC104812400, LOC104809129, LOC104811066, LOC104819972, LOC104813597, LOC104803031, LOC104805581, LOC104814572, LOC104805152, LOC104815412, LOC104798691, LOC104799010,
LOC104814751, LOC104805327, LOC104804121, TRNAP-CGG, LOC104798831, LOC104804689, LOC104805134, LOC104824582, LOC104806150, LOC104799574, LOC104817597, LOC104800031, LOC104815365, LOC104824526, LOC104810121, LOC104817626, LOC104827234, LOC104805926, LOC104811098, LOC104801049, LOC104799186, LOC104815226, LOC104803573, LOC104811449, LOC104822291,
LOC104808763, LOC104812443, LOC104809691, LOC104805907, LOC104803119, LOC104809444, LOC104814397, LOC104810140, LOC104807361, LOC104823772, LOC104804267, LOC104804058, LOC104816099, LOC104804637, LOC104810785, LOC104806452, LOC104817825, LOC104812410, LOC104809076, LOC104803967, LOC104808683, LOC104820889, LOC104801173, LOC104803923, LOC104818086,
LOC104815439, LOC104803203, LOC104820442, LOC104817265, LOC104814472, LOC104814699, LOC104806031, LOC104804759, LOC104816740, LOC104803891, LOC104806275, LOC104798451, LOC104804296, LOC104813438, LOC104819801, LOC104807523, LOC104814947, LOC104825003, LOC104827262, LOC104812395, LOC104808338, LOC104808862, LOC104825920, LOC104806055, LOC104804740,
LOC104820169, LOC104821695, LOC104810061, LOC104810083, LOC104802830, LOC104812562, LOC104802017, LOC104802292, LOC104819804, TRNAL-CAG, LOC104804357, LOC104800550, LOC104827341, LOC104814094, LOC104826726, LOC104802134, LOC104810541, LOC104812472, LOC104813384, TRNAQ-UUG, LOC104810330, LOC104807501, LOC104799610, LOC104800512, LOC104799672,
LOC104822120, LOC104818136, LOC104818482, LOC104817664, LOC104812383, LOC104813122, LOC104818726, LOC104802952, LOC104806159, LOC104825978, LOC104812358, LOC104811183, LOC104800525, LOC104819217, LOC104810692, LOC104811194, LOC104805583, LOC104821994, LOC104817583, LOC104801339, LOC104801246, LOC104809439, LOC104814729, LOC104812551, LOC104811536,
LOC104819166, LOC104806947, LOC104811879, LOC104817493, LOC104799487, LOC104827477, LOC104822884, LOC104818917, LOC104806692, LOC104807738, LOC104819880, LOC104808691, LOC104812936, LOC104808849, LOC104822850, LOC104801823, LOC104805975, LOC104805532, LOC104822141, LOC104820857, LOC104825961, LOC104825096, LOC104820721, LOC104824520, LOC104823297,
LOC104808895, LOC104821198, LOC104804531, LOC104823435, LOC104798583, LOC104825900, LOC104813201, LOC104810951, LOC104798484, LOC104805946, LOC104809168, LOC104803350, LOC104815543, LOC104820029, LOC104805624, LOC104817592, LOC104804405, LOC104818594, LOC104814139, LOC104819375, LOC104820606, LOC104818030, LOC104806717, LOC104826304, LOC104811527,
LOC104817289, LOC104801708, TRNAP-UGG, LOC104806330, LOC104805974, LOC104803963, LOC104813000, LOC104800033, LOC104812409, LOC104826794, LOC104821182, LOC104807487, LOC104803965, LOC104807214, LOC104811855, LOC104819121, LOC104812195, LOC104822614, LOC104810572, LOC104813782, LOC104815470, LOC104818048, LOC104822804, LOC104826560, LOC104809664,
LOC104813436, LOC104800624, LOC104821857, LOC104825965, LOC104802962, LOC104806386, LOC104798536, LOC104819059, LOC104811076, LOC104800421, LOC104814128, LOC104815532, LOC104826956, LOC104800708, LOC104802567, LOC104822989, LOC104827282, LOC104818032, LOC104805500, LOC104805324, LOC104818837, LOC104814542, LOC104825321, LOC104816231, LOC104816610,
LOC104827625, LOC104810298, LOC104816480, LOC104821586, LOC104820695, LOC104814687, LOC104824142, LOC104819237, LOC104799160, LOC104807557, LOC104802269, LOC104802574, LOC104827619, LOC104824842, LOC104810818, LOC104822419, LOC104801105, LOC104819037, LOC104825083, LOC104799320, LOC104822637, LOC104818216, LOC104820006, LOC104807495, LOC104821238,
LOC104808852, LOC104799247, LOC104812502, LOC104802973, LOC104802151, LOC104816456, LOC104815292, LOC104814844, LOC104800805, LOC104798887, LOC104809858, LOC104801735, LOC104825338, LOC104825855, LOC104804899, LOC104799704, LOC104814943, LOC104812804, LOC104818284, LOC104817596, LOC104802575, LOC104821932, LOC104814425, LOC104809174, LOC104807064,
LOC104798793, LOC104799326, LOC104804609, LOC104806745, LOC104821163, LOC104803393, LOC104823245, LOC104817665, LOC104811975, LOC104822184, LOC104813847, LOC104817078, LOC104805090, LOC104823308, LOC104818790, LOC104816948, LOC104807631, LOC104806141, LOC104813195, LOC104802448, LOC104808514, LOC104819752, LOC104803237, LOC104821041, LOC104821275,
LOC104812351, LOC104824456, LOC104826328, LOC104807781, LOC104818184, LOC104802901, LOC104819239, LOC104817843, LOC104805469, LOC104818222, LOC104812241, LOC104816617, LOC104800424, LOC104810181, LOC104807489, LOC104822732, LOC104804821, LOC104809808, LOC104800739, LOC104807413, LOC104804235, LOC104820639, LOC104803547, LOC104805364, TRNAQ-CUG,
LOC104807492, LOC104802085, LOC104815696, LOC104812392, LOC104804896, LOC104813866, LOC104827193, LOC104817353, LOC104814738, TRNAS-GCU, LOC104804978, LOC104820501, LOC104819541, LOC104827174, LOC104817316, LOC104821578, LOC104820139, LOC104809783, LOC104825175, LOC104799232, LOC104823843, LOC104811383, LOC104824191, LOC104819036, LOC104812953,
LOC104817180, LOC104819845, LOC104801613, LOC104816170, LOC104814655, LOC104806340, LOC104800826, LOC104810322, LOC104813473, LOC104815932, LOC104817910, LOC104808792, LOC104820377, LOC104827094, LOC104811885, LOC104818513, LOC104804511, LOC104809290, LOC104799196, LOC104824410, LOC104815006, LOC104817358, LOC104816340, LOC104803889, LOC104815004,
LOC104818105, LOC104811691, LOC104801473, LOC104814396, LOC104810495, LOC104806345, LOC104800020, LOC104817782, LOC104817486, LOC104810247, LOC104802766, LOC104826454, LOC104803427, LOC104811499, LOC104815799, LOC104811733, LOC104818660, LOC104827573, LOC104825759, LOC104807245, LOC104823869, LOC104820403, LOC104811045, LOC104807290, LOC104820939,
LOC104801903, LOC104802615, LOC104801576, LOC104800026, LOC104805598, LOC104815612, LOC104821642, LOC104825012, LOC104820717, LOC104810540, LOC104826865, LOC104819374, LOC104813308, LOC104809738, LOC104812095, LOC104824784, LOC104802644, LOC104822313, LOC104821261, TRNAN-GUU, LOC104813944, LOC104827264, LOC104822304, LOC104819151, LOC104824882,
LOC104823449, LOC104808652, LOC104813841, LOC104825745, LOC104806371, LOC104820847, LOC104817744, LOC104806666, LOC104814658, LOC104818994, LOC104820317, LOC104807986, LOC104814967, LOC104809773, LOC104806766, LOC104807098, TRNAR-UCU, LOC104825212, LOC104811797, LOC104809242, LOC104809988, LOC104819843, LOC104801498, LOC104816906, LOC104823226,
LOC104823276, LOC104816064, LOC104815758, LOC104806458, LOC104811635, LOC104811086, LOC104821332, LOC104807737, LOC104817679, LOC104800403, LOC104802502, LOC104827221, LOC104805114, LOC104813556, LOC104814812, LOC104817595, LOC104798565, LOC104815651, LOC104804500, LOC104823926, LOC104827273, LOC104816965, LOC104818687, LOC104811540, LOC104806337,
LOC104805320, LOC104822169, LOC104802696, LOC104806530, LOC104812008, LOC104802993, LOC104824877, LOC104820165, LOC104820010, LOC104798681, LOC104812617, LOC104818635, LOC104802960, LOC104810219, LOC104804807, LOC104827286, LOC104802271, LOC104825010, LOC104809739, LOC104825420, LOC104818460, LOC104824314, LOC104812499, LOC104827194, LOC104820361,
LOC104827391, LOC104817097, LOC104808285, LOC104822784, LOC104817503, LOC104822636, LOC104807813, LOC104817206, LOC104823676, LOC104809332, LOC104826959, LOC104801781, LOC104814488, LOC104825538, LOC104809541, LOC104817497, LOC104818512, LOC104804183, LOC104819337, LOC104827299, LOC104818349, LOC104798526, LOC104815534, LOC104800019, LOC104818186,
LOC104800775, LOC104813208, LOC104814808, LOC104825977, LOC104816946, LOC104812731, LOC104812517, LOC104814364, LOC104827618, LOC104799257, LOC104812445, LOC104800916, LOC104814350, LOC104817827, LOC104825419, LOC104812021, LOC104802019, LOC104806167, LOC104799835, LOC104798589, LOC104799502, LOC104824813, LOC104812171, LOC104810580, LOC104805794,
LOC104807142, LOC104804519, LOC104824285, LOC104808974, LOC104825569, LOC104813480, LOC104804788, LOC104799315, LOC104818530, LOC104819326, LOC104808545, LOC104799432, LOC104826568, LOC104803748, LOC104810643, LOC104816995, LOC104823498, LOC104810889, LOC104798516, LOC104801440, LOC104813290, LOC104818679, LOC104813459, LOC104827279, LOC104805057,
LOC104802350, LOC104801995, LOC104801422, LOC104827054, LOC104810150, LOC104804544, LOC104822041, LOC104816601, LOC104820589, LOC104802999, LOC104820446, LOC104812992, LOC104824671, LOC104809696, LOC104814106, LOC104810771, LOC104805786, LOC104806201, LOC104812616, LOC104819751, LOC104818100, LOC104805039, LOC104814785, LOC104809999, LOC104809701,
LOC104819774, LOC104804949, LOC104811148, LOC104803734, LOC104801456, LOC104803123, LOC104798352, LOC104801730, LOC104815632, LOC104805044, LOC104814957, LOC104820773, LOC104820083, LOC104818517, LOC104800007, LOC104824761, LOC104801647, LOC104824886, LOC104809861, LOC104814194, LOC104827402, LOC104821596, LOC104815972, LOC104821190, LOC104801272,
LOC104809542, LOC104814664, LOC104819496, LOC104819285, LOC104820248, LOC104820980, LOC104820313, LOC104825876, LOC104819154, LOC104801888, LOC104817606, LOC104798343, LOC104821506, LOC104809622, LOC104799025, LOC104826288, LOC104810619, LOC104805151, LOC104807401, LOC104811450, LOC104819870, LOC104825380, LOC104827126, LOC104798740, LOC104822189,
LOC104821388, LOC104816972, LOC104820450, LOC104819153, LOC104820210, LOC104826781, LOC104824180, LOC104808856, LOC104807722, LOC104805470, TRNAL-AAG, LOC104809612, LOC104811018, LOC104818372, LOC104821701, LOC104815866, LOC104809678, LOC104814374, LOC104807538, LOC104808607, LOC104821438, LOC104821832, LOC104808560, LOC104806491, LOC104800761,
LOC104802914, TRNAA-UGC, LOC104825609, LOC104818698, LOC104807260, LOC104802329, LOC104806195, LOC104801231, LOC104811623, LOC104809753, LOC104805944, LOC104804883, LOC104799222, LOC104817950, LOC104822536, LOC104813296, LOC104822494, LOC104822873, LOC104823519, LOC104810714, LOC104802534, LOC104808197, LOC104817519, LOC104826884, LOC104809041,
LOC104799578, LOC104820893, LOC104811789, LOC104820017, LOC104815926, LOC104805597, LOC104809818, LOC104812006, LOC104810665, LOC104798563, LOC104804994, LOC104809156, LOC104798347, LOC104802482, LOC104813340, LOC104807968, LOC104804635, LOC104799825, LOC104815934, LOC104823737, LOC104825577, LOC104800108, LOC104798636, LOC104812613, LOC104798891,
LOC104816739, LOC104804794, LOC104822350, LOC104824485, LOC104812519, LOC104800187, LOC104798886, LOC104813317, LOC104805126, LOC104812832, LOC104814386, LOC104803422, LOC104820360, LOC104815206, LOC104806699, LOC104819248, LOC104799627, LOC104806178, LOC104798799, LOC104798682, LOC104810676, LOC104816261, LOC104822237, LOC104820618, LOC104801949,
LOC104806372, LOC104822072, LOC104806819, LOC104804795, LOC104825098, LOC104815901, LOC104821875, LOC104802158, LOC104811891, LOC104815461, LOC104812416, LOC104807269, LOC104816574, LOC104824581, LOC104818593, LOC104820247, LOC104809412, LOC104799134, TRNAC-GCA, LOC104825640, LOC104824242, LOC104802132, LOC104827226, LOC104823320, LOC104810603,
LOC104808700, LOC104824560, LOC104808971, LOC104809441, LOC104815917, LOC104798804, LOC104805256, LOC104817040, LOC104818879, LOC104815093, LOC104809850, LOC104807630, LOC104816881, LOC104826162, LOC104811407, LOC104818449, LOC104805509, LOC104825027, LOC104823512, LOC104804727, LOC104825367, LOC104821584, LOC104807363, LOC104813144, LOC104809614,
LOC104810821, LOC104810594, LOC104808375, LOC104825988, LOC104825820, LOC104810514, LOC104814096, LOC104799035, LOC104807678, LOC104800706, LOC104802867, LOC104808724, LOC104817826, LOC104811515, LOC104806521, LOC104809846, LOC104826630, LOC104818868, LOC104819422, LOC104808814, LOC104820823, LOC104827096, LOC104806119, LOC104826871, LOC104817610,
LOC104802276, LOC104814284, LOC104813246, LOC104816451, LOC104801259, LOC104823578, LOC104823187, LOC104809847, LOC104798783, LOC104801562, LOC104823953, LOC104803085, LOC104812727, LOC104820748, LOC104826207, LOC104827412, LOC104807590, LOC104813814, LOC104804455, LOC104822691, LOC104817101, LOC104804826, LOC104822999, LOC104815664, LOC104827453,
LOC104802022, LOC104815988, LOC104813852, LOC104799670, LOC104827098, LOC104803191, LOC104823157, LOC104813018, LOC104811780, LOC104809476, LOC104812735, LOC104824545, LOC104809471, LOC104799866, LOC104824587, LOC104798881, LOC104821345, LOC104813673, LOC104822517, LOC104825714, LOC104810847, LOC104826998, LOC104811362, LOC104817484, LOC104799293,
LOC104820849, LOC104806011, LOC104811925, LOC104821570, LOC104799654, LOC104812610, LOC104815355, LOC104819878, LOC104825345

Regulon: LOC104801536 targets
Product: LOB domain-containing protein 13-like
